Pathway: Carbon fixation in photosynthetic organisms - Brassica rapa (field mustard)
KEGG pathway brp00710
Organism: Brassica rapa (field mustard) (Eukaryotes > Plants > Eudicots > Mustard family)
The steps and any description are KEGG's general ones. This genome's genes are matched to them by orthology.
Class: Metabolism > Energy metabolism

Reductive pentose phosphate cycle (Calvin cycle) (module M00165, complete in this genome)
(1) CO2 + D-Ribulose 1,5-bisphosphate => 3-Phospho-D-glycerate. D-Ribulose 1,5-bisphosphate + CO2 + H2O <=> 2 3-Phospho-D-glycerate (R00024, EC 4.1.1.39). Catalysed by ribulose-bisphosphate carboxylase large chain: rbcL (41704059), 117125990, 117129780; ribulose-bisphosphate carboxylase small chain: 103852369, 103852368, 103852372, 103864160, 103850112, 103863779, 117133689, 103863782.
(2) 3-Phospho-D-glycerate => 3-Phospho-D-glyceroyl phosphate. ATP + 3-Phospho-D-glycerate <=> ADP + 3-Phospho-D-glyceroyl phosphate (R01512, EC 2.7.2.3). Catalysed by phosphoglycerate kinase: 103849710, 103830478, 103832426, 103859466, 103853201, 103870225.
(3) 3-Phospho-D-glyceroyl phosphate => D-Glyceraldehyde 3-phosphate. D-Glyceraldehyde 3-phosphate + Orthophosphate + NAD+ <=> 3-Phospho-D-glyceroyl phosphate + NADH + H+ (R01061, EC 1.2.1.12). Catalysed by glyceraldehyde 3-phosphate dehydrogenase (phosphorylating): 103848938, 103850055, 103853196, 103830479, 103836104, 103843050, 103872420, 103872054. Alternatively: D-Glyceraldehyde 3-phosphate + Orthophosphate + NADP+ <=> 3-Phospho-D-glyceroyl phosphate + NADPH + H+ (R01063, EC 1.2.1.13). Catalysed by glyceraldehyde-3-phosphate dehydrogenase (NADP+) (phosphorylating): 103843097, 103875281, 103833307, 103871970.
(4) D-Glyceraldehyde 3-phosphate <=> Glycerone phosphate (R01015, EC 5.3.1.1). Catalysed by triosephosphate isomerase (TIM): 103842552, 103863163, 103863161, 103864252, 103842310.
(5) D-Glyceraldehyde 3-phosphate + Glycerone phosphate => D-Fructose 1,6-bisphosphate. D-Fructose 1,6-bisphosphate <=> Glycerone phosphate + D-Glyceraldehyde 3-phosphate (R01068, EC 4.1.2.13). Catalysed by fructose-bisphosphate aldolase, class I: 103866271, 103866289, 103847368, 103828073, 103832773, 103835152, 103841225, 103842537, 103864267, 103850273, 103865548, 103872153.
(6) D-Fructose 1,6-bisphosphate => D-Fructose 6-phosphate. D-Fructose 1,6-bisphosphate + H2O <=> D-Fructose 6-phosphate + Orthophosphate (R00762, EC 3.1.3.11). Catalysed by fructose-1,6-bisphosphatase I: 103873862, 103841316, 103833143, 103867569, 103863263.
(7) D-Fructose 6-phosphate + D-Glyceraldehyde 3-phosphate <=> D-Erythrose 4-phosphate + D-Xylulose 5-phosphate (R01067, EC 2.2.1.1). Catalysed by transketolase: 103841917, 103862864, 103866871.
(8) D-Erythrose 4-phosphate + Glycerone phosphate => Sedoheptulose 1,7-bisphosphate. Sedoheptulose 1,7-bisphosphate <=> Glycerone phosphate + D-Erythrose 4-phosphate (R01829, EC 4.1.2.13). Catalysed by fructose-bisphosphate aldolase, class I: 103866271, 103866289, 103847368, 103828073, 103832773, 103835152, 103841225, 103842537, 103864267, 103850273, 103865548, 103872153.
(9) From the product of step 7: D-Erythrose 4-phosphate + D-Fructose 6-phosphate => Sedoheptulose 7-phosphate + D-Glyceraldehyde 3-phosphate. Sedoheptulose 7-phosphate + D-Glyceraldehyde 3-phosphate <=> D-Erythrose 4-phosphate + D-Fructose 6-phosphate (R08575, EC 2.2.1.2). Catalysed by transaldolase: 103846575, 103872022, 103850867, 103856014.
(10) From the product of step 8: Sedoheptulose 1,7-bisphosphate => Sedoheptulose 7-phosphate. Sedoheptulose 1,7-bisphosphate + H2O <=> Sedoheptulose 7-phosphate + Orthophosphate (R01845, EC 3.1.3.37). Catalysed by sedoheptulose-bisphosphatase: 103841487, 103830026, 103863135.
(11) Sedoheptulose 7-phosphate + D-Glyceraldehyde 3-phosphate <=> D-Ribose 5-phosphate + D-Xylulose 5-phosphate (R01641, EC 2.2.1.1). Catalysed by transketolase: 103841917, 103862864, 103866871.
(12) D-Ribose 5-phosphate <=> D-Ribulose 5-phosphate (R01056, EC 5.3.1.6). Catalysed by ribose 5-phosphate isomerase A: 103849145, 103850028, 103832793, 103827896, 103852702, 103827594.
(13) From the product of step 11: D-Xylulose 5-phosphate => D-Ribulose 5-phosphate. D-Ribulose 5-phosphate <=> D-Xylulose 5-phosphate (R01529, EC 5.1.3.1). Catalysed by ribulose-phosphate 3-epimerase: 103847037, 103838288, 103860590.
(14) D-Ribulose 5-phosphate => D-Ribulose 1,5-bisphosphate. ATP + D-Ribulose 5-phosphate <=> ADP + D-Ribulose 1,5-bisphosphate (R01523, EC 2.7.1.19). Catalysed by phosphoribulokinase: 103868914, 103840194, 103833678.

C4-dicarboxylic acid cycle, NAD - malic enzyme type (module M00171, complete in this genome)
(1) Phosphoenolpyruvate => Oxaloacetate. Orthophosphate + Oxaloacetate <=> H2O + Phosphoenolpyruvate + CO2 (R00345, EC 4.1.1.31). Catalysed by phosphoenolpyruvate carboxylase: 103866650, 103830950, 103840598, 103832677, 103865958, 103859599, 103869972.
(2) Oxaloacetate <=> L-Aspartate. L-Aspartate + 2-Oxoglutarate <=> Oxaloacetate + L-Glutamate (R00355, EC 2.6.1.1). Catalysed by aspartate aminotransferase, cytoplasmic: 103848200, 103851283, 103845742, 103838043, 103838363, 103855915; aspartate aminotransferase, mitochondrial: 103865090.
(3) L-Aspartate <=> Oxaloacetate. Reaction R00355 (103848200, 103851283, 103845742, 103838043, 103838363, 103855915, 103865090), as in step 2 of module M00171.
(4) Oxaloacetate => (S)-Malate. (S)-Malate + NAD+ <=> Oxaloacetate + NADH + H+ (R00342, EC 1.1.1.37). Catalysed by malate dehydrogenase: 103844258, 103836575, 103839246, 103845103; malate dehydrogenase: 103847223, 103872206, 103873232, 103871139, 103832683, 103850366, 103864390, 103868444.
(5) (S)-Malate => Pyruvate. (S)-Malate + NAD+ <=> Pyruvate + CO2 + NADH + H+ (R00214, EC 1.1.1.39). Catalysed by malate dehydrogenase (decarboxylating): 103858863, 103837635, 103836911.
(6) Pyruvate <=> L-Alanine. L-Alanine + 2-Oxoglutarate <=> Pyruvate + L-Glutamate (R00258, EC 2.6.1.2). Catalysed by alanine transaminase: 103842798, 103872517, 103835961; glutamate--glyoxylate aminotransferase: 103829276, 103835672, 103831592, 103840779.
(7) L-Alanine <=> Pyruvate. Reaction R00258 (103842798, 103872517, 103835961, 103829276, 103835672, 103831592, 103840779), as in step 6 of module M00171.
(8) Pyruvate => Phosphoenolpyruvate. ATP + Pyruvate + Orthophosphate <=> AMP + Phosphoenolpyruvate + Diphosphate (R00206, EC 2.7.9.1). Catalysed by pyruvate, orthophosphate dikinase: 103870831, 103860785.

C4-dicarboxylic acid cycle, NADP - malic enzyme type (module M00172, complete in this genome)
(1) Phosphoenolpyruvate => Oxaloacetate. Reaction R00345 (103866650, 103830950, 103840598, 103832677, 103865958, 103859599, 103869972), as in step 1 of module M00171.
(2) Oxaloacetate => (S)-Malate. (S)-Malate + NADP+ <=> Oxaloacetate + NADPH + H+ (R00343, EC 1.1.1.82). Catalysed by malate dehydrogenase (NADP+): 103845258, 103851645, 103856701.
(3) (S)-Malate <=> Pyruvate + CO2. (S)-Malate + NADP+ <=> Pyruvate + CO2 + NADPH + H+ (R00216, EC 1.1.1.40). Catalysed by malate dehydrogenase (oxaloacetate-decarboxylating)(NADP+): 103828269, 103830635, 103874433, 103850789, 103855920.
(4) Pyruvate => Phosphoenolpyruvate. Reaction R00206 (103870831, 103860785), as in step 8 of module M00171.

Further reactions
  Oxaloacetate => Phosphoenolpyruvate. ATP + Oxaloacetate <=> ADP + Phosphoenolpyruvate + CO2 (R00341, EC 4.1.1.49). Catalysed by phosphoenolpyruvate carboxykinase (ATP): 103856993, 103874006, 103855313, 103862585.

Compounds on the reference map, across all species
H2O; CO2; Pyruvate; Oxaloacetate; L-Alanine; L-Aspartate; Phosphoenolpyruvate; D-Fructose 6-phosphate; Glycerone phosphate; D-Ribose 5-phosphate; D-Glyceraldehyde 3-phosphate; (S)-Malate; 3-Phospho-D-glycerate; D-Ribulose 5-phosphate; D-Xylulose 5-phosphate; 3-Phospho-D-glyceroyl phosphate; D-Erythrose 4-phosphate; D-Fructose 1,6-bisphosphate; Sedoheptulose 1,7-bisphosphate; D-Ribulose 1,5-bisphosphate; Sedoheptulose 7-phosphate

Modules complete in this genome
  C4-dicarboxylic acid cycle, phosphoenolpyruvate carboxykinase type (M00170)
  C4-dicarboxylic acid cycle, NAD - malic enzyme type (M00171)
  C4-dicarboxylic acid cycle, NADP - malic enzyme type (M00172)
  CAM (Crassulacean acid metabolism), dark (M00168)
  Reductive pentose phosphate cycle (Calvin cycle) (M00165)
  CAM (Crassulacean acid metabolism), light (M00169)

Related pathways
  Glycolysis / Gluconeogenesis; Phenylalanine, tyrosine and tryptophan biosynthesis; Glyoxylate and dicarboxylate metabolism
